# Protein translocation > nucleus > nucleocytoplasmic transport > nuclear pore complex (NPC) > cytoplasmic filaments > nucleoporin (NUP214)

Organism: Carpinus fangiana
Source: MapMan bin assignment (PLAZA 5.0)

Genes assigned to this bin (1):
- Cfa009530

Identifier: 23.5.1.1.7.1
Parent bin: Protein translocation > nucleus > nucleocytoplasmic transport > nuclear pore complex (NPC) > cytoplasmic filaments
